Organism: Brevibacillus parabrevis. Proteins placed by automatic annotation (unreviewed entries).

Member: gamma-glutamyltransferase (EC 2.3.2.2); glutathione gamma-glutamate hydrolase (EC 3.4.19.13). Genes: ggt (BPA01_06220, A0A4Y3P9G8)
  an N-terminal (5-L-glutamyl)-[peptide] + an alpha-amino acid = 5-L-glutamyl amino acid + an N-terminal L-alpha-aminoacyl-[peptide] [RHEA:23904]
  glutathione + H2O = L-cysteinylglycine + L-glutamate [RHEA:28807]
  an S-substituted glutathione + H2O = an S-substituted L-cysteinylglycine + L-glutamate [RHEA:59468]
Member: glutathione gamma-glutamate hydrolase (EC 3.4.19.13); gamma-glutamyltransferase (EC 2.3.2.2). Genes: BPA01_28710 (A0A4Y3PSH0)
  glutathione + H2O = L-cysteinylglycine + L-glutamate [RHEA:28807]
  an N-terminal (5-L-glutamyl)-[peptide] + an alpha-amino acid = 5-L-glutamyl amino acid + an N-terminal L-alpha-aminoacyl-[peptide] [RHEA:23904]
  an S-substituted glutathione + H2O = an S-substituted L-cysteinylglycine + L-glutamate [RHEA:59468]
Member: glutathione gamma-glutamate hydrolase (EC 3.4.19.13); gamma-glutamyltransferase (EC 2.3.2.2). Genes: ywrD (BPA01_07960, A0A4Y3PH02)
  an S-substituted glutathione + H2O = an S-substituted L-cysteinylglycine + L-glutamate [RHEA:59468]
  glutathione + H2O = L-cysteinylglycine + L-glutamate [RHEA:28807]
  an N-terminal (5-L-glutamyl)-[peptide] + an alpha-amino acid = 5-L-glutamyl amino acid + an N-terminal L-alpha-aminoacyl-[peptide] [RHEA:23904]

Pathway: glutathione metabolism (sulfur metabolism) in Brevibacillus parabrevis.
